Organism: Magnolia biondii
Source: MapMan bin assignment (PLAZA 5.0)

Component RAD9 (1):
MBI19_g29225_MAGBIO

Component HUS1 (2):
MBI06_g17213_MAGBIO, MBI08_g32097_MAGBIO

MapMan bin: DNA damage response > DNA damage sensing and signalling > DNA damage checkpoint activation > 9-1-1 DNA damage sensor complex
Identifier: 14.1.3.2
Parent bin: DNA damage response > DNA damage sensing and signalling > DNA damage checkpoint activation
Child terms with annotated genes: DNA damage response > DNA damage sensing and signalling > DNA damage checkpoint activation > 9-1-1 DNA damage sensor complex > component RAD9 (1); DNA damage response > DNA damage sensing and signalling > DNA damage checkpoint activation > 9-1-1 DNA damage sensor complex > component HUS1 (2)
